# Ascorbate and aldarate metabolism - Scheffersomyces stipitis
KEGG pathway pic00053
Organism: Scheffersomyces stipitis (Eukaryotes > Fungi > Ascomycetes > Pichiomycetes)
The steps and any description are KEGG's general ones. This genome's genes are matched to them by orthology.
Class: Metabolism > Carbohydrate metabolism

Reactions
D-Glucuronate <=> L-Gulonate. L-Gulonate + NADP+ <=> D-Glucuronate + NADPH + H+ (R01481, EC 1.1.1.2). Catalysed by alcohol dehydrogenase (NADP+): ADH4 (PICST_29079), ADH5 (PICST_31312), ADH6 (PICST_34588), ADH7 (PICST_45137), ADH3 (PICST_88760).
myo-Inositol => D-Glucuronate. myo-Inositol + Oxygen <=> D-Glucuronate + H2O (R01184, EC 1.13.99.1). Catalysed by inositol oxygenase: PICST_60142.
D-Glucuronolactone <=> D-Glucarate. D-Glucuronolactone + NAD+ + 2 H2O <=> D-Glucarate + NADH + H+ (R02957, EC 1.2.1.3). Catalysed by aldehyde dehydrogenase (NAD+): ALD7 (PICST_28221), ALD5 (PICST_29563), ALD2 (PICST_63844).
2,5-Dioxopentanoate <=> 2-Oxoglutarate. 2,5-Dioxopentanoate + NADP+ + H2O <=> 2-Oxoglutarate + NADPH + H+ (R00264, EC 1.2.1.3). Catalysed by aldehyde dehydrogenase (NAD+): ALD7, ALD5, ALD2.
D-Arabinose <=> D-Arabinono-1,4-lactone. D-Arabinose + NAD+ <=> D-Arabinono-1,4-lactone + NADH + H+ (R01574, EC 1.1.1.116, 1.1.1.117). Catalysed by D-arabinose 1-dehydrogenase: YMT1 (PICST_58212); D-arabinose 1-dehydrogenase: ARA1 (PICST_59505).
D-Arabinono-1,4-lactone => Dehydro-D-arabinono-1,4-lactone. D-Arabinono-1,4-lactone + Oxygen <=> Dehydro-D-arabinono-1,4-lactone + Hydrogen peroxide (R02715, EC 1.1.3.37). Catalysed by D-arabinono-1,4-lactone oxidase: ALO1 (PICST_88335).
D-Arabinose <=> D-Arabinono-1,4-lactone. D-Arabinose + NADP+ <=> D-Arabinono-1,4-lactone + NADPH + H+ (R01575, EC 1.1.1.117). Catalysed by D-arabinose 1-dehydrogenase: ARA1.
